N(7)-methylguanine-tRNA biosynthesis in Salipaludibacillus aurantiacus

Class: tRNA modification. Proteins placed by automatic annotation (unreviewed entries).

Member: tRNA (guanine(46)-N(7))-methyltransferase (EC 2.1.1.33). Genes: trmB (SAMN05518684_11826, A0A1H9WMB8)
  guanosine(46) in tRNA + S-adenosyl-L-methionine = N(7)-methylguanosine(46) in tRNA + S-adenosyl-L-homocysteine [RHEA:42708]
